A KEGG organism pathway
Organism: Schizosaccharomyces pombe (fission yeast) (Eukaryotes > Fungi > Ascomycetes > Schizosaccharomycetes)
Projected from a reference pathway through KEGG orthologs, so not all of it need apply to this organism.

Reaction sequence 1:
1) D-Galactose <=> alpha-D-Galactose (R10619, EC 5.1.3.3). Catalysed by aldose 1-epimerase: gal10 (2541411).
2) alpha-D-Galactose => alpha-D-Galactose 1-phosphate. ATP + alpha-D-Galactose <=> ADP + alpha-D-Galactose 1-phosphate (R01092, EC 2.7.1.6). Catalysed by galactokinase: gal1 (2541380).
3) alpha-D-Galactose 1-phosphate + UDP-glucose <=> UDP-alpha-D-galactose + D-Glucose 1-phosphate. UDP-glucose + alpha-D-Galactose 1-phosphate <=> D-Glucose 1-phosphate + UDP-alpha-D-galactose (R00955, EC 2.7.7.12). Catalysed by UDPglucose--hexose-1-phosphate uridylyltransferase: gal7 (2541407).
4) UDP-alpha-D-galactose <=> UDP-glucose. UDP-glucose <=> UDP-alpha-D-galactose (R00291, EC 5.1.3.2). Catalysed by UDP-glucose 4-epimerase: gal10, uge1 (2540938).

Further reactions:
- D-Tagatose 6-phosphate <=> D-Tagatose 1,6-bisphosphate. D-Tagatose 6-phosphate + ATP <=> D-Tagatose 1,6-bisphosphate + ADP (R03236, EC 2.7.1.11). Catalysed by 6-phosphofructokinase 1: pfk1 (2539972).
- D-Tagatose 6-phosphate <=> D-Tagatose 1,6-bisphosphate. CTP + D-Tagatose 6-phosphate <=> CDP + D-Tagatose 1,6-bisphosphate (R03237, EC 2.7.1.11). Catalysed by 6-phosphofructokinase 1: pfk1.
- D-Tagatose 6-phosphate <=> D-Tagatose 1,6-bisphosphate. UTP + D-Tagatose 6-phosphate <=> UDP + D-Tagatose 1,6-bisphosphate (R03238, EC 2.7.1.11). Catalysed by 6-phosphofructokinase 1: pfk1.
- D-Tagatose 6-phosphate <=> D-Tagatose 1,6-bisphosphate. ITP + D-Tagatose 6-phosphate <=> IDP + D-Tagatose 1,6-bisphosphate (R03239, EC 2.7.1.11). Catalysed by 6-phosphofructokinase 1: pfk1.
- alpha-D-Glucose <=> alpha-D-Glucose 6-phosphate. ATP + alpha-D-Glucose <=> ADP + alpha-D-Glucose 6-phosphate (R01786, EC 2.7.1.1). Catalysed by hexokinase: hxk1 (2542634), hxk2 (2543607).
- alpha-D-Galactosyl-(1->3)-1D-myo-inositol <=> D-Galactose + myo-Inositol. alpha-D-Galactosyl-(1->3)-1D-myo-inositol + H2O <=> myo-Inositol + D-Galactose (R01194, EC 3.2.1.22). Catalysed by alpha-galactosidase: mel1 (2543243).
- Raffinose => Sucrose. Raffinose + H2O <=> D-Galactose + Sucrose (R01103, EC 3.2.1.22). Catalysed by alpha-galactosidase: mel1.
- Sucrose => D-Glucose + D-Fructose. Sucrose + H2O <=> D-Fructose + D-Glucose (R00801, EC 3.2.1.20, 3.2.1.26). Catalysed by alpha-glucosidase: mal1 (2539976), agl1 (2543499), gto1 (5802985), gto2 (2542098); beta-fructofuranosidase: inv1 (2539227), inv2 (2542702).
- Raffinose => Melibiose. Raffinose + H2O <=> Melibiose + D-Fructose (R02410, EC 3.2.1.26). Catalysed by beta-fructofuranosidase: inv1, inv2.
- Melibiose => D-Galactose + D-Glucose. Melibiose + H2O <=> D-Galactose + D-Glucose (R01101, EC 3.2.1.22). Catalysed by alpha-galactosidase: mel1.
- Stachyose => D-Galactose + Raffinose. Stachyose + H2O <=> Raffinose + D-Galactose (R03634, EC 3.2.1.22). Catalysed by alpha-galactosidase: mel1.
- Stachyose => D-Gal alpha 1->6D-Gal alpha 1->6D-Glucose. Stachyose + H2O <=> D-Gal alpha 1->6D-Gal alpha 1->6D-Glucose + D-Fructose (R03635, EC 3.2.1.26). Catalysed by beta-fructofuranosidase: inv1, inv2.
- D-Gal alpha 1->6D-Gal alpha 1->6D-Glucose => Melibiose + D-Galactose. D-Gal alpha 1->6D-Gal alpha 1->6D-Glucose + H2O <=> D-Galactose + Melibiose (R05549, EC 3.2.1.22). Catalysed by alpha-galactosidase: mel1.
- D-Glucose 1-phosphate <=> UDP-glucose. UTP + D-Glucose 1-phosphate <=> Diphosphate + UDP-glucose (R00289, EC 2.7.7.9). Catalysed by UTP--glucose-1-phosphate uridylyltransferase: fyu1 (2538877), ugp1 (2539585).
- D-Glucose 1-phosphate <=> alpha-D-Glucose 6-phosphate (R00959, EC 5.4.2.2). Catalysed by phosphoglucomutase: pgm1 (2540254), pgm2 (2538920).
- 3-beta-D-Galactosyl-sn-glycerol <=> Glycerol + D-Galactose. 3-beta-D-Galactosyl-sn-glycerol + H2O <=> D-Galactose + Glycerol (R01104, EC 3.2.1.22). Catalysed by alpha-galactosidase: mel1.
- Epimelibiose <=> D-Mannose + D-Galactose. Epimelibiose + H2O <=> D-Mannose + D-Galactose (R01329, EC 3.2.1.22). Catalysed by alpha-galactosidase: mel1.
- Melibiitol <=> D-Sorbitol + D-Galactose. Melibiitol + H2O <=> D-Sorbitol + D-Galactose (R02926, EC 3.2.1.22). Catalysed by alpha-galactosidase: mel1.

Compounds on the reference map, across all species:
UDP-glucose; D-Glucose; UDP-alpha-D-galactose; D-Fructose 6-phosphate; Sucrose; D-Fructose; D-Glucose 1-phosphate; Glycerone phosphate; Glycerol; D-Glyceraldehyde 3-phosphate; D-Galactose; myo-Inositol; D-Mannose; Lactose; alpha-D-Glucose; alpha-D-Galactose 1-phosphate; Raffinose; D-Glyceraldehyde; alpha-D-Glucose 6-phosphate; D-Sorbitol; D-Tagatose; D-Galactonate; alpha-D-Galactose; D-Tagatose 6-phosphate; D-Galactose 6-phosphate; N-Acetyl-D-galactosamine; 2-Dehydro-3-deoxy-D-galactonate; alpha-D-Galactosyl-(1->3)-1D-myo-inositol; 2-Dehydro-3-deoxy-6-phospho-D-galactonate; Stachyose; Galactitol; D-Galactosamine; D-Galactono-1,5-lactone; D-Galactono-1,4-lactone; UDP-alpha-D-galactofuranose; D-Tagatose 1,6-bisphosphate; Lactose 6'-phosphate; Melibiitol; Epimelibiose; 3-beta-D-Galactosyl-sn-glycerol; Melibiose; D-Gal alpha 1->6D-Gal alpha 1->6D-Glucose; Galactan; Galactitol 1-phosphate; N-Acetyl-D-galactosamine 6-phosphate; D-Galactosamine 6-phosphate

The pathway described above: Galactose metabolism - Schizosaccharomyces pombe (fission yeast)
KEGG pathway spo00052
Class: Metabolism > Carbohydrate metabolism

Modules complete in this genome:
- Galactose degradation, Leloir pathway, galactose => alpha-D-glucose-1P (M00632)
- UDP-Gal biosynthesis, Gal => UDP-Gal (M00554)

Related pathways:
- Glycolysis / Gluconeogenesis; Pentose phosphate pathway; Pentose and glucuronate interconversions; Fructose and mannose metabolism; Amino sugar and nucleotide sugar metabolism
